Heme O biosynthesis in Escherichia coli O83:H1 str. NRG 857C

Class: Porphyrin-containing compound metabolism. Proteins placed by automatic annotation (unreviewed entries).

Sub-pathway: heme O from protoheme
Step 1 of 1: heme o synthase (EC 2.5.1.141). Genes: cyoE (NRG857_02015, A0A0H3EFR8)
  heme b + (2E,6E)-farnesyl diphosphate + H2O = Fe(II)-heme o + diphosphate [RHEA:28070]
